AGORA2 Neisseria shayeganii 871: Inositol phosphate metabolism
Organism: Neisseria shayeganii 871
3 reactions and 2 genes.
Reactions are grouped by the subsystem they have in other AGORA2 strains.

1. Myo-Inositol 1-Phosphatase (MI1PP), EC 3.1.3.25
   Water + 1D-myo-inositol 1-phosphate(2-) → myo-inositol + hydrogenphosphate  (cytoplasm)
   Genes: HMPREF9371_RS09595 or HMPREF9371_RS09160
   Rhea 27673; KEGG R01185; MetaNetX MNXR101570

2. Myo-Inositol 3-Phosphatase (MI3PP), EC 3.1.3.25
   Water + 1D-myo-inositol 3-phosphate(2-) → myo-inositol + hydrogenphosphate  (cytoplasm)
   Genes: HMPREF9371_RS09160 or HMPREF9371_RS09595
   Rhea 30742; KEGG R01187; MetaNetX MNXR101574

3. Myo-Inositol 4-Phosphatase (MI4PP), EC 3.1.3.25
   Water + 1D-myo-inositol 4-phosphate(2-) → myo-inositol + hydrogenphosphate  (cytoplasm)
   Genes: HMPREF9371_RS09595 or HMPREF9371_RS09160
   Rhea 30738; KEGG R01186; MetaNetX MNXR101579

Genes: HMPREF9371_RS09595, HMPREF9371_RS09160